# Protein translocation > mitochondrion

Organism: Utricularia gibba
Source: MapMan bin assignment (PLAZA 5.0)

Protein translocation > mitochondrion > outer mitochondrion membrane TOM translocation system (10):
- unitig_22.g5199
- unitig_52.g17406
- unitig_62.g23360
- unitig_748.g7074
- unitig_26.g10230
- unitig_0.g2245
- unitig_0.g1923
- unitig_744.g24380
- unitig_21.g20769
- unitig_899.g15187

Protein translocation > mitochondrion > outer mitochondrion membrane SAM insertion system (4):
- unitig_0.g248
- unitig_22.g5366
- unitig_578.g16069
- unitig_8.g3812

Protein translocation > mitochondrion > inner mitochondrion membrane TIM translocation system (12):
unitig_0.g2761 unitig_26.g9039 unitig_32.g10888 unitig_62.g23298 unitig_736.g22786 unitig_746.g26574 unitig_747.g21319 unitig_748.g8266 unitig_749.g13160 unitig_749.g14140 unitig_8.g3878 unitig_899.g14768

Protein translocation > mitochondrion > inner mitochondrion membrane TIM22 insertion system (10):
unitig_62.g23260, unitig_747.g21430, unitig_52.g17307, unitig_6.g29269, unitig_8.g4441, unitig_578.g15888, unitig_744.g24379, unitig_21.g20465, unitig_736.g22495, unitig_0.g1255

Protein translocation > mitochondrion > inner mitochondrion membrane presequence-dependent insertion system (1):
- unitig_32.g11620

Identifier: 23.2
Parent bin: Protein translocation
Child terms with annotated genes: Protein translocation > mitochondrion > outer mitochondrion membrane TOM translocation system (10); Protein translocation > mitochondrion > outer mitochondrion membrane SAM insertion system (4); Protein translocation > mitochondrion > inner mitochondrion membrane TIM translocation system (12); Protein translocation > mitochondrion > inner mitochondrion membrane TIM22 insertion system (10); Protein translocation > mitochondrion > inner mitochondrion membrane presequence-dependent insertion system (1)
